# Carotenoid biosynthesis - Actinoplanes sichuanensis
KEGG pathway asic00906
Organism: Actinoplanes sichuanensis (Prokaryotes > Bacteria > Actinomycetota > Actinoplanes)
Derived from the reference map by orthology, which does not show that the pathway is active here.
Class: Metabolism > Metabolism of terpenoids and polyketides

## Lycopene biosynthesis, geranylgeranyl-PP => lycopene (module M00097, complete in this genome)
Step 1: Geranylgeranyl diphosphate => Prephytoene diphosphate. 2 Geranylgeranyl diphosphate <=> Diphosphate + Prephytoene diphosphate (R02065, EC 2.5.1.32). Catalysed by 15-cis-phytoene synthase: Q0Z83_086530.
Step 2: Prephytoene diphosphate => 15-cis-Phytoene. Prephytoene diphosphate <=> Diphosphate + 15-cis-Phytoene (R04218, EC 2.5.1.32). Catalysed by 15-cis-phytoene synthase: Q0Z83_086530.
Step 3: 15-cis-Phytoene => 15,9'-dicis-Phytofluene. Reaction R09653. No gene is listed for this step.
Step 4: 15,9'-dicis-Phytofluene => 9,15,9'-tricis-zeta-Carotene. Reaction R09654. No gene is listed for this step.
Step 5: 9,15,9'-tricis-zeta-Carotene => 9,9'-dicis-zeta-Carotene. Reaction R09655. No gene is listed for this step.
Step 6: 9,9'-dicis-zeta-Carotene => 7,9,9'-tricis-Neurosporene. Reaction R09656. No gene is listed for this step.
Step 7: 7,9,9'-tricis-Neurosporene => 7,9,7',9'-tetracis-Lycopene. Reaction R09658. No gene is listed for this step.
Step 8: 7,9,7',9'-tetracis-Lycopene => Lycopene. Reaction R07512. No gene is listed for this step.
Step 9: From the product of step 2: 15-cis-Phytoene => all-trans-Phytofluene. 15-cis-Phytoene + Acceptor <=> all-trans-Phytofluene + Reduced acceptor (R09692, EC 1.3.99.28, 1.3.99.29, 1.3.99.31). Catalysed by phytoene desaturase: crtI_2 (Q0Z83_086550).
Step 10: all-trans-Phytofluene => all-trans-zeta-Carotene. all-trans-Phytofluene + Acceptor <=> all-trans-zeta-Carotene + Reduced acceptor (R04787, EC 1.3.99.28, 1.3.99.29, 1.3.99.31). Catalysed by phytoene desaturase: crtI_2.
Step 11: all-trans-zeta-Carotene => all-trans-Neurosporene. all-trans-zeta-Carotene + Reduced acceptor + Oxygen <=> all-trans-Neurosporene + 2 H2O + Acceptor (R04798, EC 1.3.99.26, 1.3.99.28, 1.3.99.31). Catalysed by phytoene desaturase: crtI_2.
Step 12: all-trans-Neurosporene => Lycopene. all-trans-Neurosporene + Reduced acceptor + Oxygen <=> Lycopene + Acceptor + 2 H2O (R04800, EC 1.3.99.26, 1.3.99.31). Catalysed by phytoene desaturase: crtI_2.

## Zeaxanthin biosynthesis, lycopene => beta-carotene => zeaxanthin (module M01045, partly present)
Step 1: Lycopene <=> gamma-Carotene (R05341, EC 5.5.1.19). Catalysed by lycopene beta-cyclase: Q0Z83_036970.
Step 2: gamma-Carotene <=> beta-Carotene (R03824, EC 5.5.1.19). Catalysed by lycopene beta-cyclase: Q0Z83_036970.
Step 3: beta-Carotene => beta-Cryptoxanthin. Reaction R07558. No gene is listed for this step.
Step 4: beta-Cryptoxanthin => Zeaxanthin. Reaction R07559. No gene is listed for this step.

## Further reactions
  delta-Carotene <=> alpha-Carotene (R06962, EC 5.5.1.19). Catalysed by lycopene beta-cyclase: Q0Z83_036970.
  Prephytoene diphosphate => 15-cis-Phytoene. Prephytoene diphosphate <=> all-trans-Phytoene + Diphosphate (R07270, EC 2.5.1.32). Catalysed by 15-cis-phytoene synthase: Q0Z83_086530.
  all-trans-Neurosporene <=> beta-Zeacarotene (R04801, EC 5.5.1.19). Catalysed by lycopene beta-cyclase: Q0Z83_036970.
  beta-Zeacarotene <=> 7,8-Dihydro-beta-carotene (R07856, EC 5.5.1.19). Catalysed by lycopene beta-cyclase: Q0Z83_036970.

## Modules complete in this genome
  Lycopene biosynthesis, geranylgeranyl-PP => lycopene (M00097)
